Organism: Saccharum spontaneum
Source: MapMan bin assignment (PLAZA 5.0)

Ferrochelatase (7):
Sspon.03G0008280-1A Sspon.04G0009230-1A Sspon.04G0009230-2B Sspon.04G0009230-3C Sspon.04G0009230-4D Sspon.04G0020740-1A Sspon.04G0020740-2C

Oxygenase (8):
Sspon.01G0016700-1A, Sspon.01G0016700-1P, Sspon.01G0016700-2P, Sspon.01G0016700-3C, Sspon.08G0006390-1A, Sspon.08G0006390-1P, Sspon.08G0006390-2B, Sspon.08G0006390-4D

Phytochromobilin synthase (2):
Sspon.03G0037930-1C, Sspon.03G0037930-1P

MapMan bin: Coenzyme metabolism > tetrapyrrol biosynthesis > heme biosynthesis and modification
Identifier: 7.12.5
Parent bin: Coenzyme metabolism > tetrapyrrol biosynthesis
Child terms with annotated genes: Coenzyme metabolism > tetrapyrrol biosynthesis > heme biosynthesis and modification > ferrochelatase (7); Coenzyme metabolism > tetrapyrrol biosynthesis > heme biosynthesis and modification > heme oxygenase (8); Coenzyme metabolism > tetrapyrrol biosynthesis > heme biosynthesis and modification > phytochromobilin synthase (2)
